Organism: Ostreococcus lucimarinus
Source: MapMan bin assignment (Mercator4 X4, Ensembl Plants 39)

Genes assigned to this bin (1):
- OSTLU_45798 (hypothetical protein)

MapMan bin: Vesicle trafficking > SNARE target membrane recognition and fusion complexes > Qc-type SNARE components > SYP7 group protein
Identifier: 22.8.4.3
Parent bin: Vesicle trafficking > SNARE target membrane recognition and fusion complexes > Qc-type SNARE components
